O-Antigen nucleotide sugar biosynthesis - Thermus sp. CCB_US3_UF1
KEGG pathway thc00541
Organism: Thermus sp. CCB_US3_UF1 (Prokaryotes > Bacteria > Deinococcota > Thermus)
The steps and any description are KEGG's general ones. This genome's genes are matched to them by orthology.
Class: Metabolism > Glycan biosynthesis and metabolism

[Reactions]
  D-Glucose 1-phosphate => dTDP-glucose. dTTP + D-Glucose 1-phosphate <=> Diphosphate + dTDP-glucose (R02328, EC 2.7.7.24). Catalysed by glucose-1-phosphate thymidylyltransferase: TCCBUS3UF1_20370.
  UDP-N-acetyl-alpha-D-glucosamine <=> UDP-N-acetyl-D-mannosamine (R00420, EC 5.1.3.14). Catalysed by UDP-N-acetylglucosamine 2-epimerase (non-hydrolysing): TCCBUS3UF1_6900.
  N-Acetyl-alpha-D-glucosamine 1-phosphate => UDP-N-acetyl-alpha-D-glucosamine. UTP + N-Acetyl-alpha-D-glucosamine 1-phosphate <=> Diphosphate + UDP-N-acetyl-alpha-D-glucosamine (R00416, EC 2.7.7.23). Catalysed by bifunctional UDP-N-acetylglucosamine pyrophosphorylase / glucosamine-1-phosphate N-acetyltransferase: TCCBUS3UF1_4140.
